Organism: Mus musculus

Inferred computationally, by protein orthology, from the curated human pathway; names of forms and residue numbers follow that pathway's proteins.

Steps (the source gives no order):

Reaction 1: BTG2 binds CCR4-NOT complex
Reaction: CCR4-NOT Complex + BTG2 → BTG2:CCR4-NOT
Location: cytosol
Where:
  CCR4-NOT Complex = complex of CNOT11, Rqcd1 (Cnot9), Tnks1bp1 (Cnot12)(1-1729), Cnot4, CNOT10, Cnot2, Cnot7,Cnot8, CNOT1, Cnot6.Cnot6l, CNOT3
  Cnot7,Cnot8 = any of Cnot7, Cnot8
  Cnot6.Cnot6l = any of Cnot6, Cnot6l
  BTG2:CCR4-NOT = complex of CCR4-NOT Complex, BTG2
PMID: 18337750, 22252318, 19276069, 9712883, 23236473

Reaction 2: PLK2 phosphorylates CENPJ
Reaction: 2 ATP + Cpap → 2 ADP + phospho-Cpap
Location: cytosol
Enzyme or catalyst: PLK2, protein serine/threonine kinase activity (EC 2.7.11.-)
Where:
  phospho-Cpap: with O-phospho-L-serine at 589, O-phospho-L-serine at 595
PMID: 20531387

Reaction 3: PLK3 phosphorylates CDC25C
Reaction: CDC25C + ATP → ADP + phospho-Cdc25c {O-phospho-L-serine at 191}
Location: nucleoplasm
Enzyme or catalyst: PLK3, protein serine/threonine kinase activity (EC 2.7.11.-)
PMID: 14968113

Reaction 4: PLK2 phosphorylates NPM1
Reaction: ATP + NPM1 → phospho-Npm1 + ADP
Location: cytosol
Enzyme or catalyst: PLK2, protein serine/threonine kinase activity (EC 2.7.11.-)
Where:
  phospho-Npm1: with O-phospho-L-serine at 4
PMID: 20352051

Genes (18): Btg2, Cdc25c, Cnot1, Cnot10, Cnot11, Cnot12, Cnot2, Cnot3, Cnot4, Cnot6, Cnot6l, Cnot7, Cnot8, Cnot9, Cpap, Npm1, Plk2, Plk3

Pathway: TP53 regulates transcription of additional cell cycle genes whose exact role in the p53 pathway remain uncertain
Reactome R-MMU-6804115

Part of: TP53 Regulates Transcription of Cell Cycle Genes

PMID: 22252318, 20352051, 20531387, 18337750, 9184226, 14968113, 11814693, 19276069, 12897130, 9671765, 9712883, 8944033, 17146433, 23236473, 16140933, 11896574, 16160013